# Selenocompound metabolism - Spiroplasma ixodetis
KEGG pathway sixo00450
Organism: Spiroplasma ixodetis (Prokaryotes > Bacteria > Mycoplasmatota > Spiroplasma)
Projected from a reference pathway through KEGG orthologs, so not all of it need apply to this organism.
Only part of this genome's gene assignments is listed here.
Class: Metabolism > Metabolism of other amino acids

[Reactions]
* L-Selenomethionine => Methaneselenol. L-Selenomethionine + H2O <=> Methaneselenol + Ammonia + 2-Oxobutanoate (R04770, EC 4.4.1.11). Catalysed by methionine-gamma-lyase: SHM_10210.
* L-Selenomethionine => Selenomethionyl-tRNA(Met). ATP + L-Selenomethionine + tRNA(Met) <=> AMP + Diphosphate + Selenomethionyl-tRNA(Met) (R04773, EC 6.1.1.10). Catalysed by methionyl-tRNA synthetase: metS (SHM_01130).
* Selenite => Hydrogen selenide. Hydrogen selenide + 3 NADP+ + 3 H2O <=> Selenite + 3 NADPH + 5 H+ (R03596, EC 1.8.1.9). Catalysed by thioredoxin reductase (NADPH): SHM_05420.
* Methylselenic acid => Methaneselenol. 2 NADPH + 2 H+ + Methylselenic acid <=> 2 NADP+ + 2 H2O + Methaneselenol (R09372, EC 1.8.1.9). Catalysed by thioredoxin reductase (NADPH): SHM_05420.
